Pathway: O-Antigen repeat unit biosynthesis - Treponema rectale
KEGG pathway trc00542
Organism: Treponema rectale (Prokaryotes > Bacteria > Spirochaetota > Treponema)
Genes are placed on KEGG's reference pathway by orthology. The organism may not use every step.
Class: Metabolism > Glycan biosynthesis and metabolism

## Genes
DYE49_06055: undecaprenyl/decaprenyl-phosphate alpha-N-acetylglucosaminyl 1-phosphate transferase [K02851; EC 2.7.8.33, 2.7.8.35]
